# Mycolic acid biosynthesis - Ephemeroptericola cinctiostellae
KEGG pathway hyf00074
Organism: Ephemeroptericola cinctiostellae (Prokaryotes > Bacteria > Betaproteobacteria > Ephemeroptericola)
Genes are placed on KEGG's reference pathway by orthology. The organism may not use every step.
Class: Metabolism > Lipid metabolism

[Reactions]
Malonyl-CoA + Acyl-carrier protein => Malonyl-[acyl-carrier protein]. Malonyl-CoA + Acyl-carrier protein <=> CoA + Malonyl-[acyl-carrier protein] (R01626, EC 2.3.1.39). Catalysed by [acyl-carrier-protein] S-malonyltransferase: fabD (DTO96_101522).
Apo-[acyl-carrier protein] => Acyl-carrier protein. CoA + Apo-[acyl-carrier protein] <=> Adenosine 3',5'-bisphosphate + Acyl-carrier protein (R01625, EC 2.7.8.7). Catalysed by holo-[acyl-carrier protein] synthase: acpS (DTO96_102025).

[Other genes on the map]
acpP (DTO96_101468): Acyl carrier protein [K02078]
